Lactobacillus gorillae strain KZ01(T)=JCM19575(T)=DSM28356(T) (Tjmoutinho/Lactobacillus): Reactions with no subsystem (part 1 of 2)
Organism: Limosilactobacillus gorillae
269 reactions and 198 genes.

1. N-Acyl-L-aspartate amidohydrolase, EC 3.5.1.15
   H2O + N-Acyl-L-aspartate <=> L-Aspartate + Carboxylic acid  (cytosol)
   Genes: 1450649_._3_._peg_._1174

2. aminopeptidase, EC 3.4.13.18
   H2O + gly-asp-L <=> Glycine + L-Aspartate  (cytosol)
   Genes: 1450649_._3_._peg_._87 or 1450649_._3_._peg_._1120

3. Gly-Phe aminopeptidase, EC 3.4.11.2
   H2O + Gly-Phe <=> Glycine + L-Phenylalanine  (cytosol)
   Genes: 1450649_._3_._peg_._87 or 1450649_._3_._peg_._1120

4. aminopeptidase, EC 3.4.13.18
   H2O + L-alanylglycine <=> Glycine + L-Alanine  (cytosol)
   Genes: 1450649_._3_._peg_._87 or 1450649_._3_._peg_._1120

5. Gly-Try aminopeptidase, EC 3.4.11.2
   H2O + Gly-Tyr <=> Glycine + L-Tyrosine  (cytosol)
   Genes: 1450649_._3_._peg_._87 or 1450649_._3_._peg_._1120

6. aminopeptidase, EC 3.4.13.18
   H2O + Gly-Gln <=> Glycine + L-Glutamine  (cytosol)
   Genes: 1450649_._3_._peg_._87 or 1450649_._3_._peg_._1120

7. Gly-Cys aminopeptidase, EC 3.4.11.2
   H2O + Gly-Cys <=> Glycine + L-Cysteine  (cytosol)
   Genes: 1450649_._3_._peg_._87 or 1450649_._3_._peg_._1120

8. methionyl aminopeptidase
   H2O + gly-glu-L <=> L-Glutamate + Glycine  (cytosol)
   Genes: 1450649_._3_._peg_._87 or 1450649_._3_._peg_._1120

9. 10-Formyltetrahydrofolate:L-glutamate ligase (ADP-forming), EC 6.3.2.12, 6.3.2.17
   ATP + L-Glutamate + 10-Formyltetrahydrofolate => ADP + Phosphate + H+ + 10-Formyl-THF-L-glutamate  (cytosol)
   Genes: (1450649_._3_._peg_._1267 or 1450649_._3_._peg_._977) and (1450649_._3_._peg_._1267 or 1450649_._3_._peg_._977)

10. methionyl aminopeptidase
   H2O + ala-L-glu-L <=> L-Glutamate + L-Alanine  (cytosol)
   Genes: 1450649_._3_._peg_._87 or 1450649_._3_._peg_._1120

11. 4-Hydroxy-L-glutamate:2-oxoglutarate aminotransferase, EC 2.6.1.23
   2-Oxoglutarate + 4-Hydroxy-L-glutamate <=> L-Glutamate + 4-Hydroxy-2-oxoglutarate  (cytosol)
   Genes: 1450649_._3_._peg_._1552 or 1450649_._3_._peg_._419

12. ATP:L-glutamate 1-phosphotransferase, EC 2.7.2.13
   ATP + L-Glutamate + H+ <=> ADP + L-Glutamyl 1-phosphate  (cytosol)
   Genes: 1450649_._3_._peg_._727

13. GramPositiveBiomass auto biomass
   41.2914 ATP + 0.00793966 NAD + 0.00793966 NADP + 0.00793966 CoA + 0.00793966 FAD + 0.00793966 Pyridoxal phosphate + 0.00793966 S-Adenosyl-L-methionine + 0.261005 L-Glutamate + 0.00793966 Heme + 0.00793966 Mn2+ + 0.409331 Glycine + 0.00793966 Zn2+ + 0.267561 L-Alanine + 0.0424026 GTP + 0.323695 L-Lysine + 0.148326 L-Aspartate + 0.00793966 GSH + 0.00793966 Sulfate + 0.193398 L-Arginine + 0.0261242 CTP + 0.261005 L-Glutamine + 0.216753 L-Serine + 0.00793966 TPP + 0.00793966 Cu2+ + 0.113498 L-Methionine + 0.0282247 UTP + 0.00793966 Ca2+ + 0.0544956 L-Tryptophan + 0.176189 L-Phenylalanine + 41.257 H+ + 0.11104 L-Tyrosine + 0.056954 L-Cysteine + 0.00793966 Tetrahydrofolate + 0.00793966 Cl- + 0.34746 L-Leucine + 0.0139449 dATP + 0.00793966 Putrescine + 0.0819482 L-Histidine + 0.161028 L-Proline + 0.148326 L-Asparagine + 0.00793966 Co2+ + 0.307716 L-Valine + 0.186842 L-Threonine + 0.00793966 Calomide + 0.00793966 10-Formyltetrahydrofolate + 0.00793966 K+ + 0.00793966 Riboflavin + 0.012929 dGTP + 0.00793966 Mg + 0.00793966 Spermidine + 0.270429 L-Isoleucine + 0.00793966 5-Methyltetrahydrofolate + 0.012929 dCTP + 0.0139449 TTP + 0.00793966 Siroheme + 0.00180606 Bactoprenyl diphosphate + 0.00793966 Fe2+ + 0.00793966 fe3 + 0.00180606 tcam + 0.00793966 ACP + 0.00793966 2-Demethylmenaquinone 8 + 0.00793966 Menaquinone 8 + 0.00858713 phosphatidylethanolamine dioctadecanoyl + 0.00858713 Phosphatidylglycerol dioctadecanoyl + 0.00793966 Ubiquinone-8 + 0.00180606 Peptidoglycan polymer (n subunits) + 0.00180606 glycerol teichoic acid (n=45), linked, unsubstituted + 0.00180606 glycerol teichoic acid (n=45), linked, D-ala substituted + 0.00180606 glycerol teichoic acid (n=45), linked, glucose substituted + 0.00858713 Diisoheptadecanoylphosphatidylethanolamine + 0.00858713 Dianteisoheptadecanoylphosphatidylethanolamine + 0.00858713 Diisoheptadecanoylphosphatidylglycerol + 0.00858713 Dianteisoheptadecanoylphosphatidylglycerol + 0.00180606 Stearoyllipoteichoic acid (n=24), linked, unsubstituted + 0.00180606 Isoheptadecanoyllipoteichoic acid (n=24), linked, unsubstituted + 0.00180606 Anteisoheptadecanoyllipoteichoic acid (n=24), linked, unsubstituted + 0.00180606 Stearoyllipoteichoic acid (n=24), linked, glucose substituted + 0.00180606 Isoheptadecanoyllipoteichoic acid (n=24), linked, glucose substituted + 0.00180606 Anteisoheptadecanoyllipoteichoic acid (n=24), linked, glucose substituted + 0.00180606 Stearoyllipoteichoic acid (n=24), linked, N-acetyl-D-glucosamine + 0.00180606 Isoheptadecanoyllipoteichoic acid (n=24), linked, N-acetyl-D-glucosamine + 0.00180606 Anteisoheptadecanoyllipoteichoic acid (n=24), linked, N-acetyl-D-glucosamine + 0.00180606 Stearoyllipoteichoic acid (n=24), linked, D-alanine substituted + 0.00180606 Isoheptadecanoyllipoteichoic acid (n=24), linked, D-alanine substituted + 0.00180606 Anteisoheptadecanoyllipoteichoic acid (n=24), linked, D-alanine substituted + 0.00858713 Stearoylcardiolipin (B. subtilis) + 0.00858713 Isoheptadecanoylcardiolipin (B. subtilis) + 0.00858713 Anteisoheptadecanoylcardiolipin (B. subtilis) + Protein biosynthesis + DNA replication + RNA transcription => 45.354 H2O + 41.257 ADP + 41.2491 Phosphate + 0.184894 PPi + 0.00793966 Dimethylbenzimidazole + 0.00793966 Cobinamide + Biomass + 0.00793966 apo-ACP + 0.00722423 Peptidoglycan polymer (n-1 subunits)  (cytosol)

14. Peptidoglycan subunit synthesis
   Undecaprenyl-diphospho-N-acetylmuramoyl--N-acetylglucosamine-L-ala-D-glu-meso-2-6-diaminopimeloyl-D-ala-D-ala + Peptidoglycan polymer (n-1 subunits) <=> Bactoprenyl diphosphate + Peptidoglycan polymer (n subunits)  (cytosol)
   Genes: 1450649_._3_._peg_._1217 or 1450649_._3_._peg_._1273

15. Teichoic acid (D-alanine substituted) export, EC 3.6.3.40
   Prenol-45n teichoic acid-alanine substituted + Peptidoglycan polymer (n-1 subunits) => H+ + Undecaprenylphosphate + glycerol teichoic acid (n=45), linked, D-ala substituted  (cytosol)

16. Teichoic acid (glucose substituted) export, EC 3.6.3.40
   Prenol-45n teichoic acid-glucose substituted + Peptidoglycan polymer (n-1 subunits) => H+ + Undecaprenylphosphate + glycerol teichoic acid (n=45), linked, glucose substituted  (cytosol)

17. Teichoic acid (unsubstituted) export, EC 3.6.3.40
   Prenol-45n teichoic acid + Peptidoglycan polymer (n-1 subunits) => H+ + Undecaprenylphosphate + glycerol teichoic acid (n=45), linked, unsubstituted  (cytosol)

18. methionyl aminopeptidase
   H2O + ala-L-Thr-L <=> L-Alanine + L-Threonine  (cytosol)
   Genes: 1450649_._3_._peg_._87 or 1450649_._3_._peg_._1120

19. aminopeptidase, EC 3.4.13.18
   H2O + Ala-Gln <=> L-Alanine + L-Glutamine  (cytosol)
   Genes: 1450649_._3_._peg_._87 or 1450649_._3_._peg_._1120

20. aminopeptidase, EC 3.4.13.18
   H2O + ala-L-asp-L <=> L-Alanine + L-Aspartate  (cytosol)
   Genes: 1450649_._3_._peg_._87 or 1450649_._3_._peg_._1120

21. aminopeptidase, EC 3.4.13.18
   H2O + Ala-His <=> L-Alanine + L-Histidine  (cytosol)
   Genes: 1450649_._3_._peg_._87 or 1450649_._3_._peg_._1120

22. methionyl aminopeptidase
   H2O + H+ + met-L-ala-L <=> L-Alanine + L-Methionine  (cytosol)
   Genes: 1450649_._3_._peg_._87 or 1450649_._3_._peg_._1120

23. aminopeptidase, EC 3.4.13.18
   H2O + Gly-Met <=> Glycine + L-Methionine  (cytosol)
   Genes: 1450649_._3_._peg_._87 or 1450649_._3_._peg_._1120

24. Gly-Leu aminopeptidase, EC 3.4.11.2
   H2O + Gly-Leu <=> Glycine + L-Leucine  (cytosol)
   Genes: 1450649_._3_._peg_._87 or 1450649_._3_._peg_._1120

25. Glycodeoxycholate amidohydrolase, EC 3.5.1.24
   H2O + Glycodeoxycholate <=> Glycine + Deoxycholate  (cytosol)
   Genes: 1450649_._3_._peg_._645 or 1450649_._3_._peg_._882

26. methionyl aminopeptidase
   H2O + gly-asn-L <=> Glycine + L-Asparagine  (cytosol)
   Genes: 1450649_._3_._peg_._87 or 1450649_._3_._peg_._1120

27. Taurodeoxycholate amidohydrolase, EC 3.5.1.24
   H2O + Taurodeoxycholate <=> Taurine + Deoxycholate  (cytosol)
   Genes: 1450649_._3_._peg_._645 or 1450649_._3_._peg_._882

28. thiazole phosphate synthesis
   ATP + L-Tyrosine + L-Cysteine + 1-deoxy-D-xylulose5-phosphate => H2O + CO2 + PPi + AMP + L-Alanine + 2 H+ + 4-Methyl-5--2-phosphoethyl-thiazole + 4-Hydroxy-benzylalcohol  (cytosol)
   Genes: 1450649_._3_._peg_._797

29. O-Acylcarnitine acylhydrolase, EC 3.1.1.28
   H2O + O-Acylcarnitine <=> Carboxylic acid + H+ + Carnitine  (cytosol)
   Genes: 1450649_._3_._peg_._893

30. Acyl-CoA hydrolase, EC 3.1.2.18, 3.1.2.19, 3.1.2.20
   H2O + Acyl-CoA <=> CoA + Carboxylic acid + 2 H+  (cytosol)
   Genes: 1450649_._3_._peg_._1527

31. rxn07056, EC 3.5.1.1, 3.5.1.12, 3.5.1.19
   H2O + Amide <=> NH3 + Carboxylic acid  (cytosol)
   Genes: 1450649_._3_._peg_._679

32. palmitoyl-lipoteichoic acid synthesis (n=24), linked, glucose substituted, EC 2.4.1.52
   24 UDP-glucose + Palmitoyllipoteichoic acid (n=24), linked, unsubstituted <=> 24 UDP + Palmitoyllipoteichoic acid (n=24), linked, glucose substituted  (cytosol)
   Genes: 1450649_._3_._peg_._547 or 1450649_._3_._peg_._548

33. [Acyl-carrier-protein] acetyltransferase
   CoA + Myristoyl-ACP <=> Myristoyl-CoA + ACP  (cytosol)
   Genes: 1450649_._3_._peg_._1091

34. stearyl-ACP:[acyl-carrier-protein] transferase, EC 2.3.1.3
   CoA + H+ + Octodecanoyl-ACP <=> strcoa + ACP  (cytosol)
   Genes: 1450649_._3_._peg_._1091

35. 13-methyl-tetra-decanoyl-ACP:[acyl-carrier-protein] transferase, EC 2.3.1.0
   CoA + 2 H+ + 13-methyl-tetra-decanoyl-ACP <=> fa3coa + ACP  (cytosol)
   Genes: 1450649_._3_._peg_._1091

36. 2-methylbutanoyl-CoA:[acyl-carrier-protein] transferase, EC 2.3.1.0
   2-Methylbutyryl-CoA + ACP <=> CoA + H+ + 2-methylbutyryl-ACP  (cytosol)
   Genes: 1450649_._3_._peg_._1091

37. 4-methyl-3-oxo-hexanoyl-ACP:malonyl-[acyl-carrier-protein] C-acyltransferase (decarboxylating), EC 2.3.1.0
   Malonyl-acyl-carrierprotein- + 2-methylbutyryl-ACP => CO2 + ACP + 4-methyl-3-oxo-hexanoyl-ACP  (cytosol)
   Genes: 1450649_._3_._peg_._1089 and 1450649_._3_._peg_._1093

38. 2-methylpropionyl-CoA:[acyl-carrier-protein] transferase, EC 2.3.1.0
   Isobutyryl-CoA + ACP <=> CoA + H+ + isobutyryl-ACP  (cytosol)
   Genes: 1450649_._3_._peg_._1091

39. 2-methylpropionyl-ACP:malonyl-[acyl-carrier-protein] C-acyltransferase (decarboxylating), EC 2.3.1.0
   Malonyl-acyl-carrierprotein- + isobutyryl-ACP => CO2 + ACP + 4-methyl-3-oxo-pentanoyl-ACP  (cytosol)
   Genes: 1450649_._3_._peg_._1089 and 1450649_._3_._peg_._1093

40. 14-methyl-hexa-decanoyl-ACP:[acyl-carrier-protein] transferase, EC 2.3.1.0
   CoA + 2 H+ + 14-methyl-hexa-decanoyl-ACP <=> fa12coa + ACP  (cytosol)
   Genes: 1450649_._3_._peg_._1091

41. anteisoheptadecanoyl-1-acylglycerol-3-phosphate O-acyltransferase, EC 2.3.1.51
   fa12coa + 1-anteisoheptadecanoyl-sn-glycerol 3-phosphate => CoA + H+ + 1,2-dianteisoheptadecanoyl-sn-glycerol 3-phosphate  (cytosol)

42. anteisoheptadecanoyl-Diacylglycerol kinase, EC 2.7.1.107
   ATP + 1,2-Dianteisoheptadecanoyl-sn-glycerol <=> ADP + 1,2-dianteisoheptadecanoyl-sn-glycerol 3-phosphate  (cytosol)
   Genes: 1450649_._3_._peg_._874

43. anteisoheptadecanoyl-phosphatidate cytidylyltransferase, EC 2.7.7.41
   CTP + 1,2-dianteisoheptadecanoyl-sn-glycerol 3-phosphate <=> PPi + H+ + CDP-1,2-dianteisoheptadecanoylglycerol  (cytosol)
   Genes: 1450649_._3_._peg_._824

44. anteisoheptadecanoyl-CDPdiacylglycerol:sn-glycerol-3-phosphate 3-phosphatidyltransferase, EC 2.7.8.5
   Glycerol-3-phosphate + CDP-1,2-dianteisoheptadecanoylglycerol <=> CMP + Dianteisoheptadecanoylphosphatidylglycerophosphate  (cytosol)
   Genes: 1450649_._3_._peg_._966

45. anteisoheptadecanoyl-Phosphatidylglycerophosphate phosphohydrolase, EC 3.1.3.27
   H2O + Dianteisoheptadecanoylphosphatidylglycerophosphate => Phosphate + H+ + Dianteisoheptadecanoylphosphatidylglycerol  (cytosol)

46. anteisoheptadecanoyl-cardiolipin synthase
   2 Dianteisoheptadecanoylphosphatidylglycerol => Glycerol + Anteisoheptadecanoylcardiolipin (B. subtilis)  (cytosol)

47. Glycerophosphodiester phosphodiesterase (Glycerophosphoglycerol), EC 3.1.4.46
   H2O + Glycerophosphoglycerol <=> H+ + Glycerol-3-phosphate + Glycerol  (cytosol)
   Genes: 1450649_._3_._peg_._362 or 1450649_._3_._peg_._770

48. isopentadecanoyl-CDPdiacylglycerol:sn-glycerol-3-phosphate 3-phosphatidyltransferase, EC 2.7.8.5
   Glycerol-3-phosphate + CDP-1,2-diisopentadecanoylglycerol <=> CMP + Diisopentadecanoylphosphatidylglycerophosphate  (cytosol)
   Genes: 1450649_._3_._peg_._966

49. anteisopentadecanoyl-CDPdiacylglycerol:sn-glycerol-3-phosphate 3-phosphatidyltransferase, EC 2.7.8.5
   Glycerol-3-phosphate + CDP-1,2-dianteisopentadecanoylglycerol <=> CMP + Dianteisopentadecanoylphosphatidylglycerophosphate  (cytosol)
   Genes: 1450649_._3_._peg_._966

50. Phosphatidylglycerol synthase (n-C16:0), EC 2.7.8.5
   Glycerol-3-phosphate + CDP-1,2-dihexadecanoylglycerol <=> CMP + Phosphatidylglycerophosphate dihexadecanoyl  (cytosol)
   Genes: 1450649_._3_._peg_._966

51. Phosphatidylglycerol synthase (n-C18:1), EC 2.7.8.5
   Glycerol-3-phosphate + CDP-1,2-dioctadec-11-enoylglycerol <=> CMP + Phosphatidylglycerophosphate dioctadec-11-enoyl  (cytosol)
   Genes: 1450649_._3_._peg_._966

52. isohexadecanoyl-CDPdiacylglycerol:sn-glycerol-3-phosphate 3-phosphatidyltransferase, EC 2.7.8.5
   Glycerol-3-phosphate + CDP-1,2-diisohexadecanoylglycerol <=> CMP + Diisohexadecanoylphosphatidylglycerophosphate  (cytosol)
   Genes: 1450649_._3_._peg_._966

53. Phosphatidylglycerol synthase (n-C18:0), EC 2.7.8.5
   Glycerol-3-phosphate + CDP-1,2-dioctadecanoylglycerol <=> CMP + Phosphatidylglycerophosphate dioctadecanoyl  (cytosol)
   Genes: 1450649_._3_._peg_._966

54. Phosphatidylglycerol synthase (n-C14:1), EC 2.7.8.5
   Glycerol-3-phosphate + CDP-1,2-ditetradec-7-enoylglycerol <=> CMP + Phosphatidylglycerophosphate ditetradec-7-enoyl  (cytosol)
   Genes: 1450649_._3_._peg_._966

55. Phosphatidylglycerol synthase (n-C14:0), EC 2.7.8.5
   Glycerol-3-phosphate + CDP-1,2-ditetradecanoylglycerol <=> CMP + Phosphatidylglycerophosphate ditetradecanoyl  (cytosol)
   Genes: 1450649_._3_._peg_._966

56. isoheptadecanoyl-CDPdiacylglycerol:sn-glycerol-3-phosphate 3-phosphatidyltransferase, EC 2.7.8.5
   Glycerol-3-phosphate + CDP-1,2-diisoheptadecanoylglycerol <=> CMP + Diisoheptadecanoylphosphatidylglycerophosphate  (cytosol)
   Genes: 1450649_._3_._peg_._966

57. isoheptadecanoyl-Phosphatidylglycerophosphate phosphohydrolase, EC 3.1.3.27
   H2O + Diisoheptadecanoylphosphatidylglycerophosphate => Phosphate + H+ + Diisoheptadecanoylphosphatidylglycerol  (cytosol)

58. isoheptadecanoyl-cardiolipin synthase
   2 Diisoheptadecanoylphosphatidylglycerol => Glycerol + Isoheptadecanoylcardiolipin (B. subtilis)  (cytosol)

59. isotetradecanoyl-CDPdiacylglycerol:sn-glycerol-3-phosphate 3-phosphatidyltransferase, EC 2.7.8.5
   Glycerol-3-phosphate + CDP-1,2-diisotetradecanoylglycerol <=> CMP + Diisotetradecanoylphosphatidylglycerophosphate  (cytosol)
   Genes: 1450649_._3_._peg_._966

60. Phosphatidylglycerol synthase (n-C12:0), EC 2.7.8.5
   Glycerol-3-phosphate + CDP-1,2-didodecanoylglycerol <=> CMP + Phosphatidylglycerophosphate didodecanoyl  (cytosol)
   Genes: 1450649_._3_._peg_._966

61. Phosphatidylglycerol synthase (n-C16:1), EC 2.7.8.5
   Glycerol-3-phosphate + CDP-1,2-dihexadec-9-enoylglycerol <=> CMP + Phosphatidylglycerophosphate dihexadec-9-enoyl  (cytosol)
   Genes: 1450649_._3_._peg_._966

62. Lysophospholipase L2 (2-acylglycerophosphotidate, n-C18:0), EC 3.1.1.5
   2 H+ + Glycerol-3-phosphate + ocdca => H2O + 2-octadecanoyl-sn-glycerol 3-phosphate  (cytosol)

63. Phospholipase A1 (phosphatidate, n-C18:0) (periplasm), EC 3.1.1.32
   H+ + ocdca + 2-octadecanoyl-sn-glycerol 3-phosphate => H2O + 1,2-dioctadecanoyl-sn-glycerol 3-phosphate  (cytosol)

64. CDP-diacylglycerol synthetase (n-C18:0), EC 2.7.7.41
   CTP + 1,2-dioctadecanoyl-sn-glycerol 3-phosphate <=> PPi + H+ + CDP-1,2-dioctadecanoylglycerol  (cytosol)
   Genes: 1450649_._3_._peg_._824

65. diacylglycerol kinase (n-C18:0), EC 2.7.1.107
   ATP + 1,2-Diacyl-sn-glycerol dioctadecanoyl <=> ADP + 1,2-dioctadecanoyl-sn-glycerol 3-phosphate  (cytosol)
   Genes: 1450649_._3_._peg_._874

66. anteisoheptadecanoyl-glycerol-3-phosphate O-acyltransferase, EC 2.3.1.15
   Glycerol-3-phosphate + fa12coa => CoA + 1-anteisoheptadecanoyl-sn-glycerol 3-phosphate  (cytosol)

67. isoheptadecanoyl-glycerol-3-phosphate O-acyltransferase, EC 2.3.1.15
   Glycerol-3-phosphate + fa11coa => CoA + 1-isoheptadecanoyl-sn-glycerol 3-phosphate  (cytosol)

68. isoheptadecanoyl-1-acylglycerol-3-phosphate O-acyltransferase, EC 2.3.1.51
   fa11coa + 1-isoheptadecanoyl-sn-glycerol 3-phosphate => CoA + H+ + 1,2-diisoheptadecanoyl-sn-glycerol 3-phosphate  (cytosol)

69. isoheptadecanoyl-Diacylglycerol kinase, EC 2.7.1.107
   ATP + 1,2-Diisoheptadecanoyl-sn-glycerol <=> ADP + 1,2-diisoheptadecanoyl-sn-glycerol 3-phosphate  (cytosol)
   Genes: 1450649_._3_._peg_._874

70. isoheptadecanoyl-phosphatidate cytidylyltransferase, EC 2.7.7.41
   CTP + 1,2-diisoheptadecanoyl-sn-glycerol 3-phosphate <=> PPi + H+ + CDP-1,2-diisoheptadecanoylglycerol  (cytosol)
   Genes: 1450649_._3_._peg_._824

71. isoheptadecanoyl-CDPdiacylglycerol-serine O-phosphatidyltransferase, EC 2.7.8.8
   L-Serine + CDP-1,2-diisoheptadecanoylglycerol => CMP + 2 H+ + Diisoheptadecanoylphosphatidylserine  (cytosol)

72. isoheptadecanoyl-phosphatidylserine decarboxylase, EC 4.1.1.65
   2 H+ + Diisoheptadecanoylphosphatidylserine => CO2 + Diisoheptadecanoylphosphatidylethanolamine  (cytosol)

73. anteisoheptadecanoyl-CDPdiacylglycerol-serine O-phosphatidyltransferase, EC 2.7.8.8
   L-Serine + CDP-1,2-dianteisoheptadecanoylglycerol => CMP + 2 H+ + Dianteisoheptadecanoylphosphatidylserine  (cytosol)

74. anteisoheptadecanoyl-phosphatidylserine decarboxylase, EC 4.1.1.65
   2 H+ + Dianteisoheptadecanoylphosphatidylserine => CO2 + Dianteisoheptadecanoylphosphatidylethanolamine  (cytosol)

75. 12-methyl-tetra-decanoyl-ACP:[acyl-carrier-protein] transferase, EC 2.3.1.0
   CoA + 2 H+ + 12-methyl-tetra-decanoyl-ACP <=> fa4coa + ACP  (cytosol)
   Genes: 1450649_._3_._peg_._1091

76. 12-methyl-tridecanoyl-ACP:[acyl-carrier-protein] transferase, EC 2.3.1.0
   CoA + 2 H+ + 12-methyl-tridecanoyl-ACP <=> fa1coa + ACP  (cytosol)
   Genes: 1450649_._3_._peg_._1091

77. 15-methyl-hexa-decanoyl-ACP:[acyl-carrier-protein] transferase, EC 2.3.1.0
   CoA + 2 H+ + 15-methyl-hexa-decanoyl-ACP <=> fa11coa + ACP  (cytosol)
   Genes: 1450649_._3_._peg_._1091

78. 14-methyl-pentadecanoyl-ACP:[acyl-carrier-protein] transferase, EC 2.3.1.0
   CoA + 2 H+ + 14-methyl-pentadecanoyl-ACP <=> fa6coa + ACP  (cytosol)
   Genes: 1450649_._3_._peg_._1091

79. 3-methylbutanoyl-CoA:[acyl-carrier-protein] transferase, EC 2.3.1.0
   Isovaleryl-CoA + ACP <=> CoA + H+ + isovaleryl-ACP  (cytosol)
   Genes: 1450649_._3_._peg_._1091

80. 3-methylbutanoyl-ACP:malonyl-[acyl-carrier-protein] C-acyltransferase (decarboxylating), EC 2.3.1.0
   Malonyl-acyl-carrierprotein- + isovaleryl-ACP => CO2 + ACP + 5-methyl-3-oxo-hexanoyl-ACP  (cytosol)
   Genes: 1450649_._3_._peg_._1089 and 1450649_._3_._peg_._1093

81. 5-methyl-3-oxo-hexanoyl-ACP:NADP+ oxidoreductase, EC 1.1.1.0
   NADPH + H+ + 5-methyl-3-oxo-hexanoyl-ACP => NADP + 5-methyl-3-hydroxy-hexanoyl-ACP  (cytosol)

82. 5-methyl-3-hydroxy-hexanoyl-ACP hydro-lyase, EC 4.2.1.0
   5-methyl-3-hydroxy-hexanoyl-ACP => H2O + 5-methyl-trans-hex-2-enoyl-ACP  (cytosol)

83. 5-methyl-trans-hex-2-enoyl-ACP:NAD+ oxidoreductase (A-specific), EC 1.3.1.0
   NADH + H+ + 5-methyl-trans-hex-2-enoyl-ACP => NAD + 5-methyl-hexanoyl-ACP  (cytosol)
   Genes: 1450649_._3_._peg_._1083

84. 5-methyl-hexanoyl-ACP:malonyl-[acyl-carrier-protein] C-acyltransferase (decarboxylating), EC 2.3.1.0
   Malonyl-acyl-carrierprotein- + 5-methyl-hexanoyl-ACP => CO2 + ACP + 7-methyl-3-oxo-octanoyl-ACP  (cytosol)
   Genes: 1450649_._3_._peg_._1089 and 1450649_._3_._peg_._1093

85. 7-methyl-3-oxo-octanoyl-ACP:NADP+ oxidoreductase, EC 1.1.1.0
   NADPH + H+ + 7-methyl-3-oxo-octanoyl-ACP => NADP + 7-methyl-3-hydroxy-octanoyl-ACP  (cytosol)

86. 7-methyl-3-hydroxy-octanoyl-ACP hydro-lyase, EC 4.2.1.0
   7-methyl-3-hydroxy-octanoyl-ACP => H2O + 7-methyl-trans-oct-2-enoyl-ACP  (cytosol)

87. 7-methyl-trans-oct-2-enoyl-ACP:NAD+ oxidoreductase (A-specific), EC 1.3.1.0
   NADH + H+ + 7-methyl-trans-oct-2-enoyl-ACP => NAD + 7-methyl-octanoyl-ACP  (cytosol)
   Genes: 1450649_._3_._peg_._1083

88. 7-methyl-octanoyl-ACP:malonyl-[acyl-carrier-protein] C-acyltransferase (decarboxylating), EC 2.3.1.0
   Malonyl-acyl-carrierprotein- + 7-methyl-octanoyl-ACP => CO2 + ACP + 9-methyl-3-oxo-decanoyl-ACP  (cytosol)
   Genes: 1450649_._3_._peg_._1089 and 1450649_._3_._peg_._1093

89. 9-methyl-3-oxo-decanoyl-ACP:NADP+ oxidoreductase, EC 1.1.1.0
   NADPH + H+ + 9-methyl-3-oxo-decanoyl-ACP => NADP + 9-methyl-3-hydroxy-decanoyl-ACP  (cytosol)

90. 9-methyl-3-hydroxy-decanoyl-ACP hydro-lyase, EC 4.2.1.0
   9-methyl-3-hydroxy-decanoyl-ACP => H2O + 9-methyl-trans-dec-2-enoyl-ACP  (cytosol)

91. 9-methyl-trans-dec-2-enoyl-ACP:NAD+ oxidoreductase (A-specific), EC 1.3.1.0
   NADH + H+ + 9-methyl-trans-dec-2-enoyl-ACP => NAD + 9-methyl-decanoyl-ACP  (cytosol)
   Genes: 1450649_._3_._peg_._1083

92. 9-methyl-decanoyl-ACP:malonyl-[acyl-carrier-protein] C-acyltransferase (decarboxylating), EC 2.3.1.0
   Malonyl-acyl-carrierprotein- + 9-methyl-decanoyl-ACP => CO2 + ACP + 11-methyl-3-oxo-dodecanoyl-ACP  (cytosol)
   Genes: 1450649_._3_._peg_._1089 and 1450649_._3_._peg_._1093

93. 11-methyl-3-oxo-dodecanoyl-ACP:NADP+ oxidoreductase, EC 1.1.1.0
   NADPH + H+ + 11-methyl-3-oxo-dodecanoyl-ACP => NADP + 11-methyl-3-hydroxy-dodecanoyl-ACP  (cytosol)

94. 11-methyl-3-hydroxy-dodecanoyl-ACP hydro-lyase, EC 4.2.1.0
   11-methyl-3-hydroxy-dodecanoyl-ACP => H2O + 11-methyl-trans-dodec-2-enoyl-ACP  (cytosol)

95. 11-methyl-trans-dodec-2-enoyl-ACP:NAD+ oxidoreductase (A-specific), EC 1.3.1.0
   NADH + H+ + 11-methyl-trans-dodec-2-enoyl-ACP => NAD + 11-methyl-dodecanoyl-ACP  (cytosol)
   Genes: 1450649_._3_._peg_._1083

96. 11-methyl-dodecanoyl-ACP:malonyl-[acyl-carrier-protein] C-acyltransferase (decarboxylating), EC 2.3.1.0
   Malonyl-acyl-carrierprotein- + 11-methyl-dodecanoyl-ACP => CO2 + ACP + 13-methyl-3-oxo-tetra-decanoyl-ACP  (cytosol)
   Genes: 1450649_._3_._peg_._1089 and 1450649_._3_._peg_._1093

97. 13-methyl-3-oxo-tetra-decanoyl-ACP:NADP+ oxidoreductase, EC 1.1.1.0
   NADPH + H+ + 13-methyl-3-oxo-tetra-decanoyl-ACP => NADP + 13-methyl-3-hydroxy-tetra-decanoyl-ACP  (cytosol)

98. 13-methyl-3-hydroxy-tetra-decanoyl-ACP hydro-lyase, EC 4.2.1.0
   13-methyl-3-hydroxy-tetra-decanoyl-ACP => H2O + 13-methyl-trans-tetra-dec-2-enoyl-ACP  (cytosol)

99. 13-methyl-trans-tetra-dec-2-enoyl-ACP:NAD+ oxidoreductase (A-specific), EC 1.3.1.0
   NADH + H+ + 13-methyl-trans-tetra-dec-2-enoyl-ACP => NAD + 13-methyl-tetra-decanoyl-ACP  (cytosol)
   Genes: 1450649_._3_._peg_._1083

100. 13-methyl-tetra-decanoyl-ACP:malonyl-[acyl-carrier-protein] C-acyltransferase (decarboxylating), EC 2.3.1.0
   Malonyl-acyl-carrierprotein- + 13-methyl-tetra-decanoyl-ACP => CO2 + ACP + 15-methyl-3-oxo-hexa-decanoyl-ACP  (cytosol)
   Genes: 1450649_._3_._peg_._1089 and 1450649_._3_._peg_._1093

101. 15-methyl-3-oxo-hexa-decanoyl-ACP:NADP+ oxidoreductase, EC 1.1.1.0
   NADPH + H+ + 15-methyl-3-oxo-hexa-decanoyl-ACP => NADP + 15-methyl-3-hydroxy-hexa-decanoyl-ACP  (cytosol)

102. 15-methyl-3-hydroxy-hexa-decanoyl-ACP hydro-lyase, EC 4.2.1.0
   15-methyl-3-hydroxy-hexa-decanoyl-ACP => H2O + 15-methyl-trans-hexa-dec-2-enoyl-ACP  (cytosol)

103. 15-methyl-trans-hexa-dec-2-enoyl-ACP:NAD+ oxidoreductase (A-specific), EC 1.3.1.0
   NADH + H+ + 15-methyl-trans-hexa-dec-2-enoyl-ACP => NAD + 15-methyl-hexa-decanoyl-ACP  (cytosol)
   Genes: 1450649_._3_._peg_._1083

104. 4-methyl-3-oxo-hexanoyl-ACP:NADP+ oxidoreductase, EC 1.1.1.0
   NADPH + H+ + 4-methyl-3-oxo-hexanoyl-ACP => NADP + 4-methyl-3-hydroxy-hexanoyl-ACP  (cytosol)

105. 4-methyl-3-hydroxy-hexanoyl-ACP hydro-lyase, EC 4.2.1.0
   4-methyl-3-hydroxy-hexanoyl-ACP => H2O + 4-methyl-trans-hex-2-enoyl-ACP  (cytosol)

106. 4-methyl-trans-hex-2-enoyl-ACP:NAD+ oxidoreductase (A-specific), EC 1.3.1.0
   NADH + H+ + 4-methyl-trans-hex-2-enoyl-ACP => NAD + 4-methyl-hexanoyl-ACP  (cytosol)
   Genes: 1450649_._3_._peg_._1083

107. 4-methyl-hexanoyl-ACP:malonyl-[acyl-carrier-protein] C-acyltransferase (decarboxylating), EC 2.3.1.0
   Malonyl-acyl-carrierprotein- + 4-methyl-hexanoyl-ACP => CO2 + ACP + 6-methyl-3-oxo-octanoyl-ACP  (cytosol)
   Genes: 1450649_._3_._peg_._1089 and 1450649_._3_._peg_._1093

108. 6-methyl-3-oxo-octanoyl-ACP:NADP+ oxidoreductase, EC 1.1.1.0
   NADPH + H+ + 6-methyl-3-oxo-octanoyl-ACP => NADP + 6-methyl-3-hydroxy-octanoyl-ACP  (cytosol)

109. 6-methyl-3-hydroxy-octanoyl-ACP hydro-lyase, EC 4.2.1.0
   6-methyl-3-hydroxy-octanoyl-ACP => H2O + 6-methyl-trans-oct-2-enoyl-ACP  (cytosol)

110. 6-methyl-trans-oct-2-enoyl-ACP:NAD+ oxidoreductase (A-specific), EC 1.3.1.0
   NADH + H+ + 6-methyl-trans-oct-2-enoyl-ACP => NAD + 6-methyl-octanoyl-ACP  (cytosol)
   Genes: 1450649_._3_._peg_._1083

111. 6-methyl-octanoyl-ACP:malonyl-[acyl-carrier-protein] C-acyltransferase (decarboxylating), EC 2.3.1.0
   Malonyl-acyl-carrierprotein- + 6-methyl-octanoyl-ACP => CO2 + ACP + 8-methyl-3-oxo-decanoyl-ACP  (cytosol)
   Genes: 1450649_._3_._peg_._1089 and 1450649_._3_._peg_._1093

112. 8-methyl-3-oxo-decanoyl-ACP:NADP+ oxidoreductase, EC 1.1.1.0
   NADPH + H+ + 8-methyl-3-oxo-decanoyl-ACP => NADP + 8-methyl-3-hydroxy-decanoyl-ACP  (cytosol)

113. 8-methyl-3-hydroxy-decanoyl-ACP hydro-lyase, EC 4.2.1.0
   8-methyl-3-hydroxy-decanoyl-ACP => H2O + 8-methyl-trans-dec-2-enoyl-ACP  (cytosol)

114. 8-methyl-trans-dec-2-enoyl-ACP:NAD+ oxidoreductase (A-specific), EC 1.3.1.0
   NADH + H+ + 8-methyl-trans-dec-2-enoyl-ACP => NAD + 8-methyl-decanoyl-ACP  (cytosol)
   Genes: 1450649_._3_._peg_._1083

115. 8-methyl-decanoyl-ACP:malonyl-[acyl-carrier-protein] C-acyltransferase (decarboxylating), EC 2.3.1.0
   Malonyl-acyl-carrierprotein- + 8-methyl-decanoyl-ACP => CO2 + ACP + 10-methyl-3-oxo-dodecanoyl-ACP  (cytosol)
   Genes: 1450649_._3_._peg_._1089 and 1450649_._3_._peg_._1093

116. 10-methyl-3-oxo-dodecanoyl-ACP:NADP+ oxidoreductase, EC 1.1.1.0
   NADPH + H+ + 10-methyl-3-oxo-dodecanoyl-ACP => NADP + 10-methyl-3-hydroxy-dodecanoyl-ACP  (cytosol)

117. 10-methyl-3-hydroxy-dodecanoyl-ACP hydro-lyase, EC 4.2.1.0
   10-methyl-3-hydroxy-dodecanoyl-ACP => H2O + 10-methyl-trans-dodec-2-enoyl-ACP  (cytosol)

118. 10-methyl-trans-dodec-2-enoyl-ACP:NAD+ oxidoreductase (A-specific), EC 1.3.1.0
   NADH + H+ + 10-methyl-trans-dodec-2-enoyl-ACP => NAD + 10-methyl-dodecanoyl-ACP  (cytosol)
   Genes: 1450649_._3_._peg_._1083

119. 10-methyl-dodecanoyl-ACP:malonyl-[acyl-carrier-protein] C-acyltransferase (decarboxylating), EC 2.3.1.0
   Malonyl-acyl-carrierprotein- + 10-methyl-dodecanoyl-ACP => CO2 + ACP + 12-methyl-3-oxo-tetra-decanoyl-ACP  (cytosol)
   Genes: 1450649_._3_._peg_._1089 and 1450649_._3_._peg_._1093

120. 12-methyl-3-oxo-tetra-decanoyl-ACP:NADP+ oxidoreductase, EC 1.1.1.0
   NADPH + H+ + 12-methyl-3-oxo-tetra-decanoyl-ACP => NADP + 12-methyl-3-hydroxy-tetra-decanoyl-ACP  (cytosol)

121. 12-methyl-3-hydroxy-tetra-decanoyl-ACP hydro-lyase, EC 4.2.1.0
   12-methyl-3-hydroxy-tetra-decanoyl-ACP => H2O + 12-methyl-trans-tetra-dec-2-enoyl-ACP  (cytosol)

122. 12-methyl-trans-tetra-dec-2-enoyl-ACP:NAD+ oxidoreductase (A-specific), EC 1.3.1.0
   NADH + H+ + 12-methyl-trans-tetra-dec-2-enoyl-ACP => NAD + 12-methyl-tetra-decanoyl-ACP  (cytosol)
   Genes: 1450649_._3_._peg_._1083

123. 12-methyl-tetra-decanoyl-ACP:malonyl-[acyl-carrier-protein] C-acyltransferase (decarboxylating), EC 2.3.1.0
   Malonyl-acyl-carrierprotein- + 12-methyl-tetra-decanoyl-ACP => CO2 + ACP + 14-methyl-3-oxo-hexa-decanoyl-ACP  (cytosol)
   Genes: 1450649_._3_._peg_._1089 and 1450649_._3_._peg_._1093

124. 14-methyl-3-oxo-hexa-decanoyl-ACP:NADP+ oxidoreductase, EC 1.1.1.0
   NADPH + H+ + 14-methyl-3-oxo-hexa-decanoyl-ACP => NADP + 14-methyl-3-hydroxy-hexa-decanoyl-ACP  (cytosol)

125. 14-methyl-3-hydroxy-hexa-decanoyl-ACP hydro-lyase, EC 4.2.1.0
   14-methyl-3-hydroxy-hexa-decanoyl-ACP => H2O + 14-methyl-trans-hexa-dec-2-enoyl-ACP  (cytosol)

126. 14-methyl-trans-hexa-dec-2-enoyl-ACP:NAD+ oxidoreductase (A-specific), EC 1.3.1.0
   NADH + H+ + 14-methyl-trans-hexa-dec-2-enoyl-ACP => NAD + 14-methyl-hexa-decanoyl-ACP  (cytosol)
   Genes: 1450649_._3_._peg_._1083

127. DNA replication
   => DNA replication  (cytosol)
   Genes: (1450649_._3_._peg_._1489 or 1450649_._3_._peg_._201) and 1450649_._3_._peg_._1134 and 1450649_._3_._peg_._1149 and 1450649_._3_._peg_._1369 and 1450649_._3_._peg_._1414 and 1450649_._3_._peg_._1592 and 1450649_._3_._peg_._1593 and 1450649_._3_._peg_._194 and 1450649_._3_._peg_._195 and 1450649_._3_._peg_._198 and 1450649_._3_._peg_._199 and 1450649_._3_._peg_._305 and 1450649_._3_._peg_._400 and 1450649_._3_._peg_._406 and 1450649_._3_._peg_._648 and 1450649_._3_._peg_._843 and 1450649_._3_._peg_._852 and 1450649_._3_._peg_._853 and 1450649_._3_._peg_._858

128. ATP:guanidinoethyyl-methyl-phosphate phosphotransferase, EC 2.7.3.7
   ATP + Guanidinoethyl methyl phosphate <=> ADP + H+ + N'-Phosphoguanidinoethyl methyl phosphate  (cytosol)
   Genes: 1450649_._3_._peg_._411

129. O-Succinylbenzoyl-CoA 1,4-dihydroxy-2-naphthoate-lyase, EC 4.1.3.36
   Succinylbenzoyl-CoA => CoA + 1-4-Dihydroxy-2-naphthoate  (cytosol)
   Genes: 1450649_._3_._peg_._343

130. ATP:D-ribose-5-phosphate 1-phosphotransferase, EC 2.7.1.18
   ATP + H+ + ribose-5-phosphate <=> ADP + Ribose 1,5-bisphosphate  (cytosol)
   Genes: 1450649_._3_._peg_._1018

131. isopentadecanoyl-lipoteichoic acid synthesis (n=24), linked, glucose substituted, EC 2.4.1.52
   24 UDP-glucose + Isopentadecanoyllipoteichoic acid (n=24), linked, unsubstituted <=> 24 UDP + Isopentadecanoyllipoteichoic acid (n=24), linked, glucose substituted  (cytosol)
   Genes: 1450649_._3_._peg_._547 or 1450649_._3_._peg_._548

132. rxn03463, EC 2.4.99.8
   CMP-N-acetylneuraminate + GT1a <=> CMP + H+ + GQ1  (cytosol)
   Genes: 1450649_._3_._peg_._1126

133. Lactose galactohydrolase, EC 3.2.1.108, 3.2.1.23
   H2O + LACT <=> D-Glucose + Galactose  (cytosol)
   Genes: 1450649_._3_._peg_._509 or 1450649_._3_._peg_._508

134. D-glucose aldose-ketose-isomerase, EC 5.3.1.5
   D-Glucose <=> D-Fructose  (cytosol)
   Genes: 1450649_._3_._peg_._292 or 1450649_._3_._peg_._484

135. ATP:D-fructose 6-phosphotransferase, EC 2.7.1.1, 2.7.1.4
   ATP + D-Fructose <=> ADP + H+ + D-fructose-6-phosphate  (cytosol)
   Genes: 1450649_._3_._peg_._293

136. ITP:D-fructose-6-phosphate 1-phosphotransferase, EC 2.7.1.11
   ITP + D-fructose-6-phosphate <=> H+ + IDP + D-fructose-1,6-bisphosphate  (cytosol)
   Genes: 1450649_._3_._peg_._1260 or 1450649_._3_._peg_._273